A KEGG organism pathway
Organism: Simiduia litorea (Prokaryotes > Bacteria > other Gammaproteobacteria > Simiduia)
Derived from the reference map by orthology, which does not show that the pathway is active here.
Only part of this genome's gene assignments is listed here.

[Reaction sequence 1]
Step 1: Pimeloyl-[acyl-carrier protein] => 8-Amino-7-oxononanoate. Pimeloyl-[acyl-carrier protein] + L-Alanine <=> 8-Amino-7-oxononanoate + Acyl-carrier protein + CO2 (R10124, EC 2.3.1.47). Catalysed by 8-amino-7-oxononanoate synthase: bioF (R50072_35080).
Step 2: New starting compound: Pimeloyl-CoA => 8-Amino-7-oxononanoate. Pimeloyl-CoA + L-Alanine <=> 8-Amino-7-oxononanoate + CoA + CO2 (R03210, EC 2.3.1.47). Catalysed by 8-amino-7-oxononanoate synthase: bioF.
Step 3: 8-Amino-7-oxononanoate => 7,8-Diaminononanoate. S-Adenosyl-L-methionine + 8-Amino-7-oxononanoate <=> S-Adenosyl-4-methylthio-2-oxobutanoate + 7,8-Diaminononanoate (R03231, EC 2.6.1.62). Catalysed by adenosylmethionine---8-amino-7-oxononanoate aminotransferase: bioA (R50072_16640).
Step 4: 7,8-Diaminononanoate => Dethiobiotin. ATP + 7,8-Diaminononanoate + CO2 <=> ADP + Orthophosphate + Dethiobiotin (R03182, EC 6.3.3.3). Catalysed by dethiobiotin synthetase: bioD (R50072_35040).
Step 5: Dethiobiotin => Biotin. Dethiobiotin + Sulfur donor + 2 S-Adenosyl-L-methionine + 2 e- + 2 H+ <=> Biotin + 2 L-Methionine + 2 5'-Deoxyadenosine (R01078, EC 2.8.1.6). Catalysed by biotin synthase: bioB (R50072_35090).

[Reaction sequence 2 (genes listed for only part of it)]
Step 1: Malonyl-[acyl-carrier protein] => Malonyl-[acp] methyl ester. S-Adenosyl-L-methionine + Malonyl-[acyl-carrier protein] <=> S-Adenosyl-L-homocysteine + Malonyl-[acp] methyl ester (R09543, EC 2.1.1.197). Catalysed by malonyl-CoA O-methyltransferase: bioC (R50072_35060).
Step 2: Malonyl-[acp] methyl ester => 3-Ketoglutaryl-[acp] methyl ester. Reaction R10115.
Step 3: 3-Ketoglutaryl-[acp] methyl ester => 3-Hydroxyglutaryl-[acp] methyl ester. 3-Ketoglutaryl-[acp] methyl ester + NADPH + H+ <=> 3-Hydroxyglutaryl-[acp] methyl ester + NADP+ (R10116, EC 1.1.1.100). Catalysed by 3-oxoacyl-[acyl-carrier protein] reductase: R50072_02830, fabG_1 (R50072_17720), fabG_2 (R50072_28480).
Step 4: 3-Hydroxyglutaryl-[acp] methyl ester => Enoylglutaryl-[acp] methyl ester. 3-Hydroxyglutaryl-[acp] methyl ester <=> Enoylglutaryl-[acp] methyl ester + H2O (R10117, EC 4.2.1.59). Catalysed by 3-hydroxyacyl-[acyl-carrier-protein] dehydratase: fabZ (R50072_24130).
Step 5: Enoylglutaryl-[acp] methyl ester => Glutaryl-[acp] methyl ester. Reaction R10118.
Step 6: Glutaryl-[acp] methyl ester => 3-Ketopimeloyl-[acp] methyl ester. Reaction R10119.
Step 7: 3-Ketopimeloyl-[acp] methyl ester => 3-Hydroxypimeloyl-[acp] methyl ester. 3-Ketopimeloyl-[acp] methyl ester + NADPH + H+ <=> 3-Hydroxypimeloyl-[acp] methyl ester + NADP+ (R10120, EC 1.1.1.100). Catalysed by 3-oxoacyl-[acyl-carrier protein] reductase: R50072_02830, fabG_1, fabG_2.
Step 8: 3-Hydroxypimeloyl-[acp] methyl ester => Enoylpimeloyl-[acp] methyl ester. 3-Hydroxypimeloyl-[acp] methyl ester <=> Enoylpimeloyl-[acp] methyl ester + H2O (R10121, EC 4.2.1.59). Catalysed by 3-hydroxyacyl-[acyl-carrier-protein] dehydratase: fabZ.
Step 9: Enoylpimeloyl-[acp] methyl ester => Pimeloyl-[acyl-carrier protein] methyl ester. Reaction R10122.
Step 10: Pimeloyl-[acyl-carrier protein] methyl ester => Pimeloyl-[acyl-carrier protein]. Reaction R09725.

[Further reactions]
8-Amino-7-(carboxyamino)nonanoate => Dethiobiotin. 8-Amino-7-(carboxyamino)nonanoate + ATP <=> Dethiobiotin + ADP + Orthophosphate (R12934, EC 6.3.3.3). Catalysed by dethiobiotin synthetase: bioD.
Biotin => Biotinyl-5'-AMP. ATP + Biotin <=> Diphosphate + Biotinyl-5'-AMP (R01074, EC 6.3.4.15). Catalysed by BirA family transcriptional regulator, biotin operon repressor / biotin---[acetyl-CoA-carboxylase] ligase: birA (R50072_04610).
Biotinyl-5'-AMP => Holo-[carboxylase]. Biotinyl-5'-AMP + Apo-[carboxylase] <=> AMP + Holo-[carboxylase] (R05145, EC 6.3.4.15). Catalysed by BirA family transcriptional regulator, biotin operon repressor / biotin---[acetyl-CoA-carboxylase] ligase: birA.

The pathway described above: Biotin metabolism - Simiduia litorea
KEGG pathway slio00780
Class: Metabolism > Metabolism of cofactors and vitamins

[Modules complete in this genome]
Biotin biosynthesis, pimeloyl-ACP/CoA => biotin (M00123)
